AGORA2 Raoultella ornithinolytica 2 156 04 S1 C1: Naphthalene degradation
Organism: Raoultella ornithinolytica 2 156 04 S1 C1
4 reactions and 3 genes.

1. salicylate,NADH:oxygen oxidoreductase, EC 1.14.13.1
   4-Hydroxymethylsalicylate + 2 proton + Nicotinamide adenine dinucleotide - reduced + O2 → 4-Hydroxymethylcatechol + Carbon dioxide + Water + Nicotinamide adenine dinucleotide  (cytosol)
   Genes: AB00_RS12470 or AB00_RS14470
   MetaNetX MNXR74932

2. salicylate,NADH:oxygen oxidoreductase, EC 1.14.13.1
   2 proton + m-Cresotic acid + Nicotinamide adenine dinucleotide - reduced + O2 → 4-Methylcatechol + Carbon dioxide + Water + Nicotinamide adenine dinucleotide  (cytosol)
   Genes: AB00_RS12470 or AB00_RS14470
   MetaNetX MNXR60327

3. Acetyl-CoA:acetoacetyl-CoA transferase, alpha subunit (EC 2.8.3.8), EC 2.8.3.-
   Naphthyl-2-methyl-succinic acid + Succinyl-CoA ⇌ Naphthyl-2-methyl-succinyl-CoA + Succinate  (cytosol)
   Genes: AB00_RS10845 and unknown gene
   MetaNetX MNXR74912

4. salicylate,NADH:oxygen oxidoreductase, EC 1.14.13.1
   3-Methylsalicylate + 2 proton + Nicotinamide adenine dinucleotide - reduced + O2 → 3-Methylcatechol + Carbon dioxide + Water + Nicotinamide adenine dinucleotide  (cytosol)
   Genes: AB00_RS12470 or AB00_RS14470
   MetaNetX MNXR60320